Organism: Solanum tuberosum
Source: MapMan bin assignment (Mercator4 v7, UniTato)

Subunit alpha *(CCT1) (1):
Soltu.DM.01G031390

Subunit beta *(CCT2) (2):
Soltu.DM.11G022370, Soltu.DM.04G011710

Subunit gamma *(CCT3) (1):
Soltu.DM.05G027000

Subunit delta *(CCT4) (1):
Soltu.DM.03G033320

Subunit epsilon *(CCT5) (3):
Soltu.DM.05G010360, Soltu.DM.04G016420, Soltu.DM.01G038090

Subunit zeta *(CCT6) (2):
Soltu.DM.02G006930, Soltu.DM.02G025650

Subunit eta *(CCT7) (1):
Soltu.DM.06G019930

Subunit theta *(CCT8) (1):
Soltu.DM.01G026570

MapMan bin: Cytoskeleton organisation > actin and tubulin folding > TRiC/CCT chaperonin folding complex
Identifier: 20.3.1
Parent bin: Cytoskeleton organisation > actin and tubulin folding
Child terms with annotated genes: Cytoskeleton organisation > actin and tubulin folding > TRiC/CCT chaperonin folding complex > subunit alpha *(CCT1) (1); Cytoskeleton organisation > actin and tubulin folding > TRiC/CCT chaperonin folding complex > subunit beta *(CCT2) (2); Cytoskeleton organisation > actin and tubulin folding > TRiC/CCT chaperonin folding complex > subunit gamma *(CCT3) (1); Cytoskeleton organisation > actin and tubulin folding > TRiC/CCT chaperonin folding complex > subunit delta *(CCT4) (1); Cytoskeleton organisation > actin and tubulin folding > TRiC/CCT chaperonin folding complex > subunit epsilon *(CCT5) (3); Cytoskeleton organisation > actin and tubulin folding > TRiC/CCT chaperonin folding complex > subunit zeta *(CCT6) (2); Cytoskeleton organisation > actin and tubulin folding > TRiC/CCT chaperonin folding complex > subunit eta *(CCT7) (1); Cytoskeleton organisation > actin and tubulin folding > TRiC/CCT chaperonin folding complex > subunit theta *(CCT8) (1)
